# Porphyrin metabolism - Nonomuraea fuscirosea
KEGG pathway nfs00860
Organism: Nonomuraea fuscirosea (Prokaryotes > Bacteria > Actinomycetota > Nonomuraea)
Genes are placed on KEGG's reference pathway by orthology. The organism may not use every step.
Class: Metabolism > Metabolism of cofactors and vitamins

Porphyrins are a group of chemical compounds with the backbone ring structure consisting of four linked pyrrole units. Metal complexes of porphyrins, as well as those of corrinoids with the one-carbon shorter ring structure, play important biological roles. They include iron-containing heme, magnesium-containing chlorophyll, nickel-containing coenzyme F430 and cobalt-containing cobamide (such as vitamin B12 coenzyme) as shown in this map.

## Heme biosynthesis, bacteria, glutamyl-tRNA => coproporphyrin III => heme (module M00926, complete in this genome)
(1) L-Glutamyl-tRNA(Glu) => (S)-4-Amino-5-oxopentanoate. L-Glutamyl-tRNA(Glu) + NADPH + H+ <=> (S)-4-Amino-5-oxopentanoate + tRNA(Glu) + NADP+ (R04109, EC 1.2.1.70). Catalysed by glutamyl-tRNA reductase: OIE67_45210.
(2) (S)-4-Amino-5-oxopentanoate => 5-Aminolevulinate. 5-Aminolevulinate <=> (S)-4-Amino-5-oxopentanoate (R02272, EC 5.4.3.8). Catalysed by glutamate-1-semialdehyde 2,1-aminomutase: OIE67_02200, OIE67_03340, OIE67_29970, hemL (OIE67_45185).
(3) 5-Aminolevulinate => Porphobilinogen. 2 5-Aminolevulinate <=> Porphobilinogen + 2 H2O (R00036, EC 4.2.1.24). Catalysed by porphobilinogen synthase: hemB (OIE67_45195).
(4) Porphobilinogen => Hydroxymethylbilane. 4 Porphobilinogen + H2O <=> Hydroxymethylbilane + 4 Ammonia (R00084, EC 2.5.1.61). Catalysed by hydroxymethylbilane synthase: hemC (OIE67_45205).
(5) Hydroxymethylbilane => Uroporphyrinogen III. Hydroxymethylbilane <=> Uroporphyrinogen III + H2O (R03165, EC 4.2.1.75). Catalysed by uroporphyrinogen-III synthase: OIE67_13160; uroporphyrinogen III methyltransferase / synthase: OIE67_45200.
(6) Uroporphyrinogen III => Coproporphyrinogen III. Uroporphyrinogen III <=> Coproporphyrinogen III + 4 CO2 (R03197, EC 4.1.1.37). Catalysed by uroporphyrinogen decarboxylase: hemE (OIE67_07825).
(7) Coproporphyrinogen III => Coproporphyrin III. Coproporphyrinogen III + 3 Oxygen <=> Coproporphyrin III + 3 Hydrogen peroxide (R04178, EC 1.3.3.15). Catalysed by protoporphyrinogen/coproporphyrinogen III oxidase: hemG (OIE67_07835).
(8) Coproporphyrin III => Fe-coproporphyrin III. Fe-coproporphyrin III + 2 H+ <=> Coproporphyrin III + Fe2+ (R11329, EC 4.99.1.9). Catalysed by protoporphyrin/coproporphyrin ferrochelatase: OIE67_07365.
(9) Fe-coproporphyrin III => Heme. Fe-coproporphyrin III + 2 Hydrogen peroxide <=> Heme + 2 CO2 + 4 H2O (R11522, EC 1.3.98.5). Catalysed by hydrogen peroxide-dependent heme synthase: OIE67_07840.

## Siroheme biosynthesis, glutamyl-tRNA => siroheme (module M00846, complete in this genome)
(1) L-Glutamyl-tRNA(Glu) => (S)-4-Amino-5-oxopentanoate. Reaction R04109 (OIE67_45210), as in step 1 of module M00926.
(2) (S)-4-Amino-5-oxopentanoate => 5-Aminolevulinate. Reaction R02272 (OIE67_02200, OIE67_03340, OIE67_29970, hemL), as in step 2 of module M00926.
(3) 5-Aminolevulinate => Porphobilinogen. Reaction R00036 (hemB), as in step 3 of module M00926.
(4) Porphobilinogen => Hydroxymethylbilane. Reaction R00084 (hemC), as in step 4 of module M00926.
(5) Hydroxymethylbilane => Uroporphyrinogen III. Reaction R03165 (OIE67_13160, OIE67_45200), as in step 5 of module M00926.
(6) Uroporphyrinogen III => Precorrin 2. 2 S-Adenosyl-L-methionine + Uroporphyrinogen III <=> 2 S-Adenosyl-L-homocysteine + Precorrin 2 (R03194, EC 2.1.1.107). Catalysed by uroporphyrin-III C-methyltransferase / precorrin-2 dehydrogenase / sirohydrochlorin ferrochelatase: cobA (OIE67_05090); uroporphyrinogen III methyltransferase / synthase: OIE67_45200.
(7) Precorrin 2 => Sirohydrochlorin. Precorrin 2 + NAD+ <=> Sirohydrochlorin + NADH + H+ (R03947, EC 1.3.1.76). Catalysed by uroporphyrin-III C-methyltransferase / precorrin-2 dehydrogenase / sirohydrochlorin ferrochelatase: cobA.
(8) Sirohydrochlorin => Siroheme. Siroheme + 2 H+ <=> Fe2+ + Sirohydrochlorin (R02864, EC 4.99.1.4). Catalysed by uroporphyrin-III C-methyltransferase / precorrin-2 dehydrogenase / sirohydrochlorin ferrochelatase: cobA.

## Heme biosynthesis, plants and bacteria, glutamate => heme (module M00121, partly present)
(1) L-Glutamate => L-Glutamyl-tRNA(Glu). tRNA(Glu) + L-Glutamate + ATP <=> L-Glutamyl-tRNA(Glu) + Diphosphate + AMP (R05578, EC 6.1.1.17). Catalysed by glutamyl-tRNA synthetase: gltX (OIE67_01235).
(2) L-Glutamyl-tRNA(Glu) => (S)-4-Amino-5-oxopentanoate. Reaction R04109 (OIE67_45210), as in step 1 of module M00926.
(3) (S)-4-Amino-5-oxopentanoate => 5-Aminolevulinate. Reaction R02272 (OIE67_02200, OIE67_03340, OIE67_29970, hemL), as in step 2 of module M00926.
(4) 5-Aminolevulinate => Porphobilinogen. Reaction R00036 (hemB), as in step 3 of module M00926.
(5) Porphobilinogen => Hydroxymethylbilane. Reaction R00084 (hemC), as in step 4 of module M00926.
(6) Hydroxymethylbilane => Uroporphyrinogen III. Reaction R03165 (OIE67_13160, OIE67_45200), as in step 5 of module M00926.
(7) Uroporphyrinogen III => Coproporphyrinogen III. Reaction R03197 (hemE), as in step 6 of module M00926.
(8) Coproporphyrinogen III => Protoporphyrinogen IX. Reaction R03220 or R06895. No gene is listed for this step.
(9) Protoporphyrinogen IX => Protoporphyrin. Protoporphyrinogen IX + 3 Oxygen <=> Protoporphyrin + 3 Hydrogen peroxide (R03222, EC 1.3.3.4). Catalysed by protoporphyrinogen/coproporphyrinogen III oxidase: hemG.
(10) Protoporphyrin => Heme. Protoporphyrin + Fe2+ <=> Heme + 2 H+ (R00310, EC 4.98.1.1). Catalysed by protoporphyrin/coproporphyrin ferrochelatase: OIE67_07365.

## Cobalamin biosynthesis, cobyrinate a,c-diamide => cobalamin (module M00122, partly present)
(1) Cob(II)yrinate a,c diamide => Adenosyl cobyrinate a,c diamide. 2 ATP + 2 Cob(II)yrinate a,c diamide + [Reduced NADPH---hemoprotein reductase] <=> 2 Triphosphate + 2 Adenosyl cobyrinate a,c diamide + [Oxidized NADPH---hemoprotein reductase] (R12184, EC 2.5.1.17). Catalysed by cob(I)alamin adenosyltransferase: OIE67_37825.
(2) Adenosyl cobyrinate a,c diamide => Adenosyl cobyrinate hexaamide. Adenosyl cobyrinate a,c diamide + 4 L-Glutamine + 4 ATP + 4 H2O <=> Adenosyl cobyrinate hexaamide + 4 L-Glutamate + 4 Orthophosphate + 4 ADP (R05225, EC 6.3.5.10). Catalysed by adenosylcobyric acid synthase: OIE67_04900.
(3) Adenosyl cobyrinate hexaamide => Adenosyl cobinamide. ATP + Adenosyl cobyrinate hexaamide + (R)-1-Aminopropan-2-ol <=> ADP + Orthophosphate + Adenosyl cobinamide (R07302, EC 6.3.1.10). Catalysed by adenosylcobinamide-phosphate synthase: OIE67_02730.
(4) Adenosyl cobinamide => Adenosyl cobinamide phosphate. Adenosyl cobinamide + ATP <=> Adenosyl cobinamide phosphate + ADP (R05221, EC 2.7.1.156). Catalysed by adenosylcobinamide kinase / adenosylcobinamide-phosphate guanylyltransferase: OIE67_29115. Alternatively: Adenosyl cobinamide + GTP <=> Adenosyl cobinamide phosphate + GDP (R06558, EC 2.7.1.156). Catalysed by adenosylcobinamide kinase / adenosylcobinamide-phosphate guanylyltransferase: OIE67_29115.
  Alternative to steps 3-4: Adenosyl cobyrinate hexaamide => Adenosyl cobinamide phosphate. Adenosyl cobyrinate hexaamide + D-1-Aminopropan-2-ol O-phosphate + ATP <=> Adenosyl cobinamide phosphate + ADP + Orthophosphate (R06529, EC 6.3.1.10). Catalysed by adenosylcobinamide-phosphate synthase: OIE67_02730.
(5) Adenosyl cobinamide phosphate => Adenosine-GDP-cobinamide. Adenosyl cobinamide phosphate + GTP <=> Adenosine-GDP-cobinamide + Diphosphate (R05222, EC 2.7.7.62). Catalysed by adenosylcobinamide kinase / adenosylcobinamide-phosphate guanylyltransferase: OIE67_29115.
(6) New starting compound: Dimethylbenzimidazole => N1-(5-Phospho-alpha-D-ribosyl)-5,6-dimethylbenzimidazole. Reaction R04148. No gene is listed for this step.
(7) N1-(5-Phospho-alpha-D-ribosyl)-5,6-dimethylbenzimidazole => alpha-Ribazole. N1-(5-Phospho-alpha-D-ribosyl)-5,6-dimethylbenzimidazole + H2O <=> alpha-Ribazole + Orthophosphate (R04594, EC 3.1.3.73). Catalysed by ribonuclease H / adenosylcobalamin/alpha-ribazole phosphatase: OIE67_07255.
(8) Adenosine-GDP-cobinamide + alpha-Ribazole => Cobamide coenzyme. Cobamide coenzyme + GMP <=> Adenosine-GDP-cobinamide + alpha-Ribazole (R05223, EC 2.7.8.26). Catalysed by adenosylcobinamide-GDP ribazoletransferase: OIE67_29125.

## Further reactions
  Sirohydrochlorin => Cobalt-sirohydrochlorin. Sirohydrochlorin + Cobalt ion <=> Cobalt-sirohydrochlorin + 2 H+ (R05807, EC 4.99.1.3). Catalysed by sirohydrochlorin cobaltochelatase: OIE67_05075.
  Cobalt-dihydro-precorrin 6 => Cobalt-precorrin 7. Cobalt-dihydro-precorrin 6 + S-Adenosyl-L-methionine <=> Cobalt-precorrin 7 + S-Adenosyl-L-homocysteine + CO2 (R07774, EC 2.1.1.196). Catalysed by precorrin-6B C5,15-methyltransferase / cobalt-precorrin-6B C5,C15-methyltransferase: OIE67_05070.
  Cobalt-precorrin 7 => Cobalt-precorrin 8. Cobalt-precorrin 7 + S-Adenosyl-L-methionine <=> Cobalt-precorrin 8 + S-Adenosyl-L-homocysteine (R07775, EC 2.1.1.289). Catalysed by precorrin-6B C5,15-methyltransferase / cobalt-precorrin-6B C5,C15-methyltransferase: OIE67_05070.
  Precorrin 6Y => Precorrin 8X. 2 S-Adenosyl-L-methionine + Precorrin 6Y <=> 2 S-Adenosyl-L-homocysteine + Precorrin 8X + CO2 (R05149, EC 2.1.1.132). Catalysed by precorrin-6B C5,15-methyltransferase / cobalt-precorrin-6B C5,C15-methyltransferase: OIE67_05070.
  Cob(I)yrinate a,c diamide => Adenosyl cobyrinate a,c diamide. Cob(I)yrinate a,c diamide + ATP <=> Adenosyl cobyrinate a,c diamide + Triphosphate (R05220, EC 2.5.1.17). Catalysed by cob(I)alamin adenosyltransferase: OIE67_37825.
  Uroporphyrinogen I => Coproporphyrinogen I. Uroporphyrinogen I <=> Coproporphyrinogen I + 4 CO2 (R04972, EC 4.1.1.37). Catalysed by uroporphyrinogen decarboxylase: hemE.
  Protoporphyrin => Magnesium protoporphyrin. ATP + Protoporphyrin + Magnesium cation + H2O <=> ADP + Orthophosphate + Magnesium protoporphyrin + 2 H+ (R03877, EC 6.6.1.1). Catalysed by magnesium chelatase subunit I: OIE67_54215.
  Fe2+ => Fe3+. Oxygen + 4 Fe2+ + 4 H+ <=> 4 Fe3+ + 2 H2O (R00078, EC 1.16.3.1). Catalysed by bacterioferritin: bfr (OIE67_40665); multicopper oxidase: OIE67_33760.
  Heme => Heme O. Heme + H2O + trans,trans-Farnesyl diphosphate <=> Heme O + Diphosphate (R07411, EC 2.5.1.141). Catalysed by heme o synthase: OIE67_12450.
  Heme O => Heme A. Heme O + H2O + 2 Acceptor <=> Heme A + 2 Reduced acceptor (R07412, EC 1.17.99.9). Catalysed by heme a synthase: OIE67_12470.
  Heme => Biliverdin + Fe2+. Heme + 6 Reduced ferredoxin + 3 Oxygen + 6 H+ <=> Biliverdin + Fe2+ + CO + 6 Oxidized ferredoxin + 3 H2O (R11579, EC 1.14.15.20). Catalysed by heme oxygenase (biliverdin-producing, ferredoxin): OIE67_26360.
  Cob(I)alamin => Cobamide coenzyme. ATP + Cob(I)alamin <=> Triphosphate + Cobamide coenzyme (R01492, EC 2.5.1.17). Catalysed by cob(I)alamin adenosyltransferase: OIE67_37825.
  Cobinamide => Adenosyl cobinamide. ATP + Cobinamide <=> Triphosphate + Adenosyl cobinamide (R07268, EC 2.5.1.17). Catalysed by cob(I)alamin adenosyltransferase: OIE67_37825.

## Compounds on the reference map, across all species
L-Glutamate; Heme; Glycine; L-Threonine; Cobamide coenzyme; 5-Aminolevulinate; Bilirubin; Biliverdin; Cytochrome c; Cob(II)alamin; Siroheme; Cob(I)alamin; Porphobilinogen; Aquacob(III)alamin; Hydroxymethylbilane; Uroporphyrinogen III; Protoporphyrinogen IX; Hemoglobin; Chlorophyllide; Protoporphyrin; Precorrin 2; Uroporphyrin III; 4,5-Dioxopentanoate; Cyanocobalamin; Protochlorophyllide; L-Glutamyl-tRNA(Glu); Transferrin[Fe(II)]2; Dimethylbenzimidazole; Transferrin[Fe(III)]2; (R)-1-Aminopropan-2-ol; Coproporphyrinogen III; Aminoimidazole ribotide; Magnesium protoporphyrin; (S)-4-Amino-5-oxopentanoate; D-1-Aminopropan-2-ol O-phosphate; Magnesium protoporphyrin monomethyl ester; N1-(5-Phospho-alpha-D-ribosyl)-5,6-dimethylbenzimidazole; Chlorophyll a; Chlorophyll b; Uroporphyrinogen I; Uroporphyrin I; Coproporphyrinogen I; Coproporphyrin I; Coproporphyrin III; Precorrin 3A; Cobyrinate; Cobinamide; alpha-Ribazole; Coenzyme F430; Sirohydrochlorin; Apoferritin; Apotransferrin; Oxyhemoglobin; Myoglobin; Cytochrome a; Catalase; Peroxidase; (3Z)-Phycocyanobilin; Bilirubin beta-diglucuronide; L-Urobilinogen; I-Urobilinogen; D-Urobilinogen; L-Urobilin; Urobilin; D-Urobilin; Pheophytin a; Bacteriopheophytin; (3Z)-Phycoerythrobilin; (3Z)-Phytochromobilin; Precorrin 6Y; Precorrin 6X; Hydrogenobyrinate; Precorrin 3B; Precorrin 4; Precorrin 8X; Precorrin 5; Hydrogenobyrinate a,c diamide; Cob(II)yrinate a,c diamide; Cob(I)yrinate a,c diamide; Adenosyl cobyrinate a,c diamide; Adenosyl cobyrinate hexaamide; Adenosyl cobinamide; Adenosyl cobinamide phosphate; Adenosine-GDP-cobinamide; Bacteriochlorophyll a; Bacteriochlorophyll b; Cobalt-sirohydrochlorin; Cobalt-precorrin 4; Cobalt-precorrin 6; Cobalt-dihydro-precorrin 6; Cobalt-precorrin 8; 15,16-Dihydrobiliverdin; 13(1)-Hydroxy-magnesium-protoporphyrin IX 13-monomethyl ester; 13(1)-Oxo-magnesium-protoporphyrin IX 13-monomethyl ester; Divinylprotochlorophyllide; Divinyl chlorophyllide a; Divinylchlorophyll a; Zn-Bacteriochlorophyll a; L-Threonine O-3-phosphate; Fe2+; Fe3+; Heme A; Heme O; Cobalt-precorrin 5A; Cobalt-precorrin 5B; Cobalt-precorrin 7; 7(1)-Hydroxychlorophyllide a; Chlorophyllide b; Cobalt-factor III; Pheophorbide a; Red chlorophyll catabolite; Pyropheophorbide a; Primary fluorescent chlorophyll catabolite; 7(1)-Hydroxychlorophyll a; 3-Vinylbacteriochlorophyllide a; 3-Hydroxyethylbacteriochlorophyllide a; 3-Hydroxyethylchlorophyllide a; Bacteriochlorophyllide a; Bacteriochlorophyllide b; 8-Ethyl-12-methyl-3-vinylbacteriochlorophyllide d; Bacteriochlorophyllide d; Bacteriochlorophyllide c; Bacteriochlorophyll d; Bacteriochlorophyll c; Ferritin; 5-Oxo-delta-bilirubin; Geranylgeranyl bacteriochlorophyllide a; Fe-coproporphyrin III; 8,12-Diethyl-3-vinylbacteriochlorophyllide d; 12-Ethyl-8-propyl-3-vinylbacteriochlorophyllide d; 12-Ethyl-8-isobutyl-3-vinylbacteriochlorophyllide d; 8-Ethyl-12-methylbacteriochlorophyllide d; 8,12-Diethylbacteriochlorophyllide d; 12-Ethyl-8-propylbacteriochlorophyllide d; 12-Ethyl-8-isobutylbacteriochlorophyllide d; Geranylgeranyl bacteriochlorophyllide b; Nickel-sirohydrochlorin; Nickel-sirohydrochlorin a,c-diamide; 15,17(3)-Seco-F430-17(3)-acid; Bacteriochlorophyllide e; Biliverdin-IX-delta; Biliverdin-IX-beta; 5-Hydroxybenzimidazole; 12,18-Didecarboxysiroheme; Dihydro-heme d1; Heme d1; 5-Methoxybenzimidazole; 5-Methoxy-6-methylbenzimidazole

## Modules complete in this genome
  Siroheme biosynthesis, glutamyl-tRNA => siroheme (M00846)
  Heme biosynthesis, bacteria, glutamyl-tRNA => coproporphyrin III => heme (M00926)

## Related pathways
  Purine metabolism; Alanine, aspartate and glutamate metabolism; Glycine, serine and threonine metabolism; Riboflavin metabolism
